Organism: Gordonia oryzae. Proteins placed by automatic annotation (unreviewed entries).

Sub-pathway: UDP-N-acetyl-alpha-D-glucosamine from N-acetyl-alpha-D-glucosamine 1-phosphate
Step 1 of 1: UDP-N-acetylglucosamine diphosphorylase (EC 2.7.7.23); glucosamine-1-phosphate N-acetyltransferase (EC 2.3.1.157). Genes: glmU (EF294_04170, A0A3N4GYY4)
  N-acetyl-alpha-D-glucosamine 1-phosphate + UTP + H(+) = UDP-N-acetyl-alpha-D-glucosamine + diphosphate [RHEA:13509]
  alpha-D-glucosamine 1-phosphate + acetyl-CoA = N-acetyl-alpha-D-glucosamine 1-phosphate + CoA + H(+) [RHEA:13725]

Pathway: UDP-N-acetyl-alpha-D-glucosamine biosynthesis (nucleotide-sugar biosynthesis) in Gordonia oryzae.
